Vitamin B12 metabolism in Lactobacillus ingluviei str Autruche 4
Subsystem of AGORA2 Lactobacillus ingluviei str Autruche 4, a genome-scale metabolic model of Lactobacillus ingluviei str Autruche 4, version 2.01. It holds 6 reactions.
Reactions are grouped by the subsystem they have in other AGORA2 strains.

1. Cobinamide adenyltransferase, EC 2.5.1.17
   ATP + Cobinamide + H+ ⇌ Adenosyl cobinamide + triphosphate(5-)  (cytoplasm)
   MetaNetX MNXR81868

2. Adenosyl cobinamide kinase, EC 2.7.1.156
   Adenosyl cobinamide + ATP → Adenosyl cobinamide phosphate + ADP + H+  (cytoplasm)
   MetaNetX MNXR81559

3. Adenosyl cobinamide phosphate guanyltransferase, EC 2.7.1.156
   Adenosyl cobinamide phosphate + GTP + H+ → Adenosine-GDP-cobinamide + Diphosphate  (cytoplasm)
   MetaNetX MNXR356

4. Adenosylcobalamin 5-phosphate synthase, EC 3.1.3.73
   Adenosine-GDP-cobinamide + N1-(alpha-D-ribosyl)-5,6-dimethylbenzimidazole → Adenosylcobalamin + GMP + H+  (cytoplasm)
   MetaNetX MNXR81563

5. Oxygen Independent coproporphyrinogen-III oxidase, EC 1.3.99.22
   2 S-Adenosyl-L-methionine + Coproporphyrinogen III → 2 CO2 + 2 5-Deoxyadenosine + 2 L-methionine + Protoporphyrinogen IX  (cytoplasm)
   MetaNetX MNXR1273

6. alpha-ribazole 5-phosphate phosphatase, EC 3.1.3.-
   N1-(5-Phospho-alpha-D-ribosyl)-5,6-dimethylbenzimidazole + H2O → phosphate + N1-(alpha-D-ribosyl)-5,6-dimethylbenzimidazole  (cytoplasm)
   MetaNetX MNXR4671